TRNA-queuosine biosynthesis in Panacagrimonas perspica

Class: tRNA modification. Proteins placed by automatic annotation (unreviewed entries).

Member: preQ1 synthase (EC 1.7.1.13). Genes: queF (DFR24_1765, A0A4S3KBQ6)
  7-aminomethyl-7-carbaguanine + 2 NADP(+) = 7-cyano-7-carbaguanine + 2 NADPH + 3 H(+) [RHEA:13409]
Member: tRNA-guanosine(34) preQ1 transglycosylase (EC 2.4.2.29). Genes: tgt (DFR24_4768, A0A4S3K0C4)
  7-aminomethyl-7-carbaguanine + guanosine(34) in tRNA = 7-aminomethyl-7-carbaguanosine(34) in tRNA + guanine [RHEA:24104]
Member: S-adenosylmethionine:tRNA ribosyltransferase-isomerase (EC 2.4.99.17). Genes: queA (DFR24_0695, A0A4R7PBH9)
  7-aminomethyl-7-carbaguanosine(34) in tRNA + S-adenosyl-L-methionine = epoxyqueuosine(34) in tRNA + adenine + L-methionine + 2 H(+) [RHEA:32155]
Member: epoxyqueuosine reductase (EC 1.17.99.6). Genes: queG (DFR24_4685, A0A4S3K0K4)
  epoxyqueuosine(34) in tRNA + AH2 = queuosine(34) in tRNA + A + H2O [RHEA:32159]
